Biotin biosynthesis in Trichormus variabilis ATCC 29413

Class: Cofactor biosynthesis. Proteins placed by automatic annotation (unreviewed entries).

Sub-pathway: biotin from 7,8-diaminononanoate
Step 1 of 2: dethiobiotin synthase (EC 6.3.3.3). Genes: bioD (Ava_1996, Q3MBL8)
  (7R,8S)-7,8-diammoniononanoate + CO2 + ATP = (4R,5S)-dethiobiotin + ADP + phosphate + 3 H(+) [RHEA:15805]
  (7R,8S)-8-amino-7-(carboxyamino)nonanoate + ATP = (4R,5S)-dethiobiotin + ADP + phosphate + H(+) [RHEA:63684]

Not placed at a step:
Member: 8-amino-7-oxononanoate carboxylating dehydrogenase (EC 2.6.1.121). Genes: bioU (Ava_0372, Q3MG88)
  N(6)-[(2S,3R)-2-amino-8-carboxyoctan-3-yl]-L-lysyl-[protein] + CO2 + NAD(+) + H2O = (7R,8S)-8-amino-7-(carboxyamino)nonanoate + (S)-2-amino-6-oxohexanoyl-[protein] + NADH + 3 H(+) [RHEA:63676]
  N(6)-[(2S,3R)-2-amino-8-carboxyoctan-3-yl]-L-lysyl-[protein] + CO2 + NADP(+) + H2O = (7R,8S)-8-amino-7-(carboxyamino)nonanoate + (S)-2-amino-6-oxohexanoyl-[protein] + NADPH + 3 H(+) [RHEA:63668]
  (8S)-8-amino-7-oxononanoate + L-lysyl-[protein] + NADH + H(+) = N(6)-[(2S,3R)-2-amino-8-carboxyoctan-3-yl]-L-lysyl-[protein] + NAD(+) + H2O [RHEA:63672]
  (8S)-8-amino-7-oxononanoate + L-lysyl-[protein] + CO2 = (7R,8S)-8-amino-7-(carboxyamino)nonanoate + (S)-2-amino-6-oxohexanoyl-[protein] + 2 H(+) [RHEA:63660]
  (8S)-8-amino-7-oxononanoate + L-lysyl-[protein] + NADPH + H(+) = N(6)-[(2S,3R)-2-amino-8-carboxyoctan-3-yl]-L-lysyl-[protein] + NADP(+) + H2O [RHEA:63664]
